# Chromatin organisation > nucleosome remodeling > INO80 chromatin remodeling complex > component IES2

Organism: Salvia bowleyana
Source: MapMan bin assignment (PLAZA 5.0)

Genes assigned to this bin (2):
- SalBow3G4348
- SalBow7G3301

Identifier: 12.4.3.5
Parent bin: Chromatin organisation > nucleosome remodeling > INO80 chromatin remodeling complex
